EMBL GEMs Geoalkalibacter subterraneus Red1: Pyruvate metabolism
Organism: Geoalkalibacter subterraneus Red1
7 reactions and 10 genes.
The model file names no subsystems; reactions are grouped by the subsystem or pathway that their identifiers have in BiGG, VMH, KEGG or MetaCyc, so a group may be only a fragment of its pathway.

- Acetate + ATP <-> Acetyl phosphate + ADP in the cytosol. Acetate kinase (EC 2.7.2.15), encoded by WP_040200930.1.
- Acetyl-CoA + Phosphate <-> Acetyl phosphate + CoA in the cytosol. Phosphotransacetylase (EC 2.3.1.8), encoded by WP_040199171.1 or WP_040200931.1.
- Ethanol + NAD+ <-> Acetaldehyde + H+ + NADH in the cytosol. Alcohol dehydrogenase (ethanol) (EC 1.1.1.71), encoded by WP_040199563.1 or WP_040202130.1.
- L-Lactate <-> D-Lactate in the cytosol. Lactate racemase (EC 5.1.2.1), encoded by WP_040201428.1.
- H+ + Oxaloacetate -> CO2 + Pyruvate in the cytosol. Oxaloacetate decarboxylase (EC 4.1.1.3), encoded by WP_040201417.1.
- CoA + 2 Flavodoxin semi oxidized + Pyruvate -> Acetyl-CoA + CO2 + 2 Flavodoxin reduced + H+ in the cytosol. Pyruvate synthase, encoded by WP_084212178.1.
- Acetate + Succinyl-CoA <-> Acetyl-CoA + Succinate in the cytosol. Succinyl-CoA:acetate CoA transferase (EC 2.8.3.18), encoded by WP_040199299.1 or WP_040200511.1.

Genes: WP_040200930.1, WP_040199563.1, WP_040202130.1, WP_040201428.1, WP_040201417.1, WP_084212178.1, WP_040199171.1, WP_040200931.1, WP_040199299.1, WP_040200511.1